Pyridoxal 5'-phosphate biosynthesis in Microbacterium oleivorans

Class: Cofactor biosynthesis. Proteins placed by automatic annotation (unreviewed entries).

Member: pyridoxal 5'-phosphate synthase (glutamine hydrolyzing) (EC 4.3.3.6). Genes: pdxS (BW34_00339, A0A031G1G3)
  aldehydo-D-ribose 5-phosphate + D-glyceraldehyde 3-phosphate + L-glutamine = pyridoxal 5'-phosphate + L-glutamate + phosphate + 3 H2O + H(+) [RHEA:31507]
Member: pyridoxal 5'-phosphate synthase (glutamine hydrolyzing) (EC 4.3.3.6); glutaminase (EC 3.5.1.2). Genes: pdxT (BW34_00340, A0A031FZT5)
  aldehydo-D-ribose 5-phosphate + D-glyceraldehyde 3-phosphate + L-glutamine = pyridoxal 5'-phosphate + L-glutamate + phosphate + 3 H2O + H(+) [RHEA:31507]
  L-glutamine + H2O = L-glutamate + NH4(+) [RHEA:15889]
